A KEGG organism pathway
Organism: Thermotoga neapolitana (Prokaryotes > Bacteria > Thermotogota > Thermotoga)
The steps and any description are KEGG's general ones. This genome's genes are matched to them by orthology.

## Reaction sequence 1 (genes listed for only part of it)
(1) D-Glucuronate <=> D-Fructuronate (R01482, EC 5.3.1.12). Catalysed by glucuronate isomerase: CTN_0630.
(2) D-Fructuronate <=> D-Mannonate. D-Mannonate + NAD+ <=> D-Fructuronate + NADH + H+ (R02454, EC 1.1.1.57). Catalysed by fructuronate reductase: CTN_0625.
(3) D-Mannonate <=> 2-Dehydro-3-deoxy-D-gluconate. D-Mannonate <=> 2-Dehydro-3-deoxy-D-gluconate + H2O (R05606, EC 4.2.1.8). Catalysed by mannonate dehydratase: CTN_0624.
(4) 2-Dehydro-3-deoxy-D-gluconate <=> 2-Dehydro-3-deoxy-6-phospho-D-gluconate. ATP + 2-Dehydro-3-deoxy-D-gluconate <=> ADP + 2-Dehydro-3-deoxy-6-phospho-D-gluconate (R01541, EC 2.7.1.45). Catalysed by 2-dehydro-3-deoxygluconokinase: CTN_0626.
(5) 2-Dehydro-3-deoxy-6-phospho-D-gluconate <=> Pyruvate + D-Glyceraldehyde 3-phosphate. Reaction R05605. No gene is listed for this step.

## Further reactions
- beta-D-Glucuronoside => D-Glucuronate. H2O + beta-D-Glucuronoside <=> D-Glucuronate + Alcohol (R01478, EC 3.2.1.31). Catalysed by beta-glucuronidase: CTN_1505.
- Xylitol <=> D-Xylulose. Xylitol + NAD+ <=> D-Xylulose + NADH + H+ (R01896, EC 1.1.1.14). Catalysed by L-iditol 2-dehydrogenase: CTN_0369.
- D-Xylulose <=> D-Xylulose 5-phosphate. ATP + D-Xylulose <=> ADP + D-Xylulose 5-phosphate (R01639, EC 2.7.1.17). Catalysed by xylulokinase: CTN_0574, CTN_0370, CTN_0384.
- D-Galacturonate <=> D-Tagaturonate (R01983, EC 5.3.1.12). Catalysed by glucuronate isomerase: CTN_0630.
- L-Xylulose <=> L-Xylulose 1-phosphate. ATP + L-Xylulose <=> ADP + L-Xylulose 1-phosphate (R01902, EC 2.7.1.5). Catalysed by rhamnulokinase: CTN_1496.
- L-Xylulose 1-phosphate <=> Glycerone phosphate + Glycolaldehyde (R01785, EC 4.1.2.19). Catalysed by rhamnulose-1-phosphate aldolase: CTN_1497.
- L-Xylulose <=> L-Lyxose (R01906, EC 5.3.1.-). Catalysed by L-rhamnose isomerase / sugar isomerase: CTN_1498.
- D-Xylose <=> D-Xylulose (R01432, EC 5.3.1.5). Catalysed by xylose isomerase: CTN_0720.
- D-Tagaturonate <=> D-Fructuronate (R11624, EC 5.1.2.7). Catalysed by tagaturonate epimerase: CTN_0232.
- D-Ribulose 5-phosphate <=> D-Xylulose 5-phosphate (R01529, EC 5.1.3.1). Catalysed by ribulose-phosphate 3-epimerase: CTN_0906.
- D-Arabinose <=> D-Ribulose (R01577, EC 5.3.1.3). Catalysed by L-fucose/D-arabinose isomerase: CTN_0381.
- D-Ribulose <=> D-Ribulose 5-phosphate. ATP + D-Ribulose <=> ADP + D-Ribulose 5-phosphate (R01526, EC 2.7.1.16). Catalysed by ribulokinase: CTN_0400.
- L-Arabinose <=> L-Ribulose (R01761, EC 5.3.1.4). Catalysed by L-arabinose isomerase: CTN_0409.
- L-Ribulose <=> L-Ribulose 5-phosphate. ATP + L-Ribulose <=> ADP + L-Ribulose 5-phosphate (R02439, EC 2.7.1.16). Catalysed by ribulokinase: CTN_0400.
- L-Ribulose 5-phosphate <=> D-Xylulose 5-phosphate (R05850, EC 5.1.3.4). Catalysed by L-ribulose-5-phosphate 4-epimerase: CTN_0401.

Name of this pathway: Pentose and glucuronate interconversions - Thermotoga neapolitana
KEGG pathway tna00040
Class: Metabolism > Carbohydrate metabolism
